A KEGG organism pathway
Organism: Pigmentibacter sp. JX0631 (Prokaryotes > Bacteria > Bdellovibrionota > Pigmentibacter)
Genes are placed on KEGG's reference pathway by orthology. The organism may not use every step.

Reaction sequence 1 (genes listed for only part of it):
(1) Tetrahydrofolate <=> 5,10-Methylenetetrahydrofolate. 5,10-Methylenetetrahydrofolate + Glycine + H2O <=> Tetrahydrofolate + L-Serine (R00945, EC 2.1.2.1). Catalysed by glycine hydroxymethyltransferase: glyA (QEJ31_10655).
(2) 5,10-Methylenetetrahydrofolate <=> 5,10-Methenyltetrahydrofolate. 5,10-Methylenetetrahydrofolate + NADP+ <=> 5,10-Methenyltetrahydrofolate + NADPH (R01220, EC 1.5.1.5). Catalysed by methylenetetrahydrofolate dehydrogenase (NADP+) / methenyltetrahydrofolate cyclohydrolase: QEJ31_13180.
(3) 5,10-Methenyltetrahydrofolate <=> 10-Formyltetrahydrofolate. 5,10-Methenyltetrahydrofolate + H2O <=> 10-Formyltetrahydrofolate + H+ (R01655, EC 3.5.4.9). Catalysed by methylenetetrahydrofolate dehydrogenase (NADP+) / methenyltetrahydrofolate cyclohydrolase: QEJ31_13180.
(4) 10-Formyltetrahydrofolate <=> Tetrahydrofolate. Reaction R00943. No gene is listed for this step.

Further reactions:
5-Methyltetrahydrofolate <=> Tetrahydrofolate. 5-Methyltetrahydrofolate + L-Homocysteine <=> Tetrahydrofolate + L-Methionine (R00946, EC 2.1.1.13). Catalysed by 5-methyltetrahydrofolate--homocysteine methyltransferase: metH (QEJ31_12630); methionine synthase / methylenetetrahydrofolate reductase (NADH): QEJ31_12640.
Tetrahydrofolate <=> 5,10-Methylenetetrahydrofolate. [Protein]-S8-aminomethyldihydrolipoyllysine + Tetrahydrofolate <=> Dihydrolipoylprotein + 5,10-Methylenetetrahydrofolate + Ammonia (R04125, EC 2.1.2.10). Catalysed by glycine cleavage system T protein (aminomethyltransferase): gcvT (QEJ31_06730).
5,10-Methylenetetrahydrofolate <=> Tetrahydrofolate. 5,10-Methylenetetrahydrofolate + dUMP + NADPH + H+ <=> Tetrahydrofolate + dTMP + NADP+ (R06613, EC 2.1.1.148). Catalysed by thymidylate synthase (FAD): thyX (QEJ31_12895).
5,10-Methylenetetrahydrofolate => 5-Methyltetrahydrofolate. 5-Methyltetrahydrofolate + NAD+ <=> 5,10-Methylenetetrahydrofolate + NADH + H+ (R07168, EC 1.5.1.54). Catalysed by methionine synthase / methylenetetrahydrofolate reductase (NADH): QEJ31_12640.
5,10-Methenyltetrahydrofolate => Folinic acid. Folinic acid <=> 5,10-Methenyltetrahydrofolate + H2O (R02300, EC 2.1.2.10). Catalysed by glycine cleavage system T protein (aminomethyltransferase): gcvT.
5,10-Methenyltetrahydrofolate => Tetrahydrofolate. 5'-Phosphoribosylglycinamide + 5,10-Methenyltetrahydrofolate + H2O <=> 5'-Phosphoribosyl-N-formylglycinamide + Tetrahydrofolate (R04326, EC 2.1.2.2). Catalysed by phosphoribosylglycinamide formyltransferase 1: QEJ31_12815.
10-Formyltetrahydrofolate => Tetrahydrofolate. L-Methionyl-tRNA + 10-Formyltetrahydrofolate <=> Tetrahydrofolate + N-Formylmethionyl-tRNA (R03940, EC 2.1.2.9). Catalysed by methionyl-tRNA formyltransferase: fmt (QEJ31_09720).
10-Formyltetrahydrofolate <=> Tetrahydrofolate. 10-Formyltetrahydrofolate + 5'-Phosphoribosylglycinamide <=> Tetrahydrofolate + 5'-Phosphoribosyl-N-formylglycinamide (R04325, EC 2.1.2.2). Catalysed by phosphoribosylglycinamide formyltransferase 1: QEJ31_12815.
10-Formyltetrahydrofolate <=> Tetrahydrofolate. 10-Formyltetrahydrofolate + 1-(5'-Phosphoribosyl)-5-amino-4-imidazolecarboxamide <=> Tetrahydrofolate + 1-(5'-Phosphoribosyl)-5-formamido-4-imidazolecarboxamide (R04560, EC 2.1.2.3). Catalysed by phosphoribosylaminoimidazolecarboxamide formyltransferase / IMP cyclohydrolase: purH (QEJ31_04995).

Name of this pathway: One carbon pool by folate - Pigmentibacter sp. JX0631
KEGG pathway pij00670
Class: Metabolism > Metabolism of cofactors and vitamins

Modules complete in this genome:
Betaine biosynthesis, choline => betaine (M00555)
Glycine cleavage system (M00621)
